2775496.3 (emmamglass/ProbioticsAndWomensHealth): Taurine and hypotaurine metabolism
Organism: Mycobacterium senriense
6 reactions and 8 genes.
The model file names no subsystems; reactions are grouped by the subsystem or pathway that their identifiers have in BiGG, VMH, KEGG or MetaCyc, so a group may be only a fragment of its pathway.
Identifiers like mfj:MFLOJ_24540 are KEGG genes, often of other species, which seem to stand in for this genome's matching genes.

- H+ + 3-Sulfinoalanine => Hypotaurine + CO2 in the cytosol. 3-Sulfino-L-alanine carboxy-lyase (EC 4.1.1.15, 4.1.1.29), encoded by mfj:MFLOJ_24540 or rha:RHA1_ro06016.
- H+ + L-Cysteate => Taurine + CO2 in the cytosol. 3-Sulfo-L-Alanine Carboxy-Lyase (Taurine-Forming) (EC 4.1.1.-, 4.1.1.15, 4.1.1.29), encoded by mfj:MFLOJ_24540 or rha:RHA1_ro06016.
- O2 + 2-Oxoglutarate + Taurine => Aminoacetaldehyde + CO2 + Succinate + Sulfite in the cytosol. Taurine, 2-oxoglutarate:O2 oxidoreductase (sulfite-forming) (EC 1.14.11.17), encoded by hyn:F9K07_00150 or acc:BDGL_001190.
- (5-L-Glutamyl)-peptide + Taurine <=> 5-Glutamyl-taurine + Peptide in the cytosol. (5-L-Glutamyl)-Peptide:Taurine 5-Glutamyltransferase (EC 2.3.2.2), encoded by mchi:AN480_03055 or amd:AMED_0106.
- Phosphate + Acetyl-CoA <=> CoA + Acetylphosphate in the cytosol. Acetyl-Coa:Phosphate Acetyltransferase (EC 2.3.1.8), encoded by mpa:MAP_3885.
- ATP + Acetate <=> ADP + Acetylphosphate in the cytosol. Acetate Kinase (Ec:2.7.2.1) (EC 2.7.2.15), encoded by mmal:CKJ54_22205.